Klebsiella variicola 2022CK-00564
=================================

Carbohydrate-active enzymes of this genome, by CAZy family (locus or protein name [GenBank protein]).
Taxonomy ID: 244366
Lineage: cellular organisms; Bacteria; Pseudomonadati; Pseudomonadota; Gammaproteobacteria; Enterobacterales; Enterobacteriaceae; Klebsiella; Klebsiella pneumoniae complex
Glycoside Hydrolases (GH) in 69 proteins; GlycosylTransferases (GT) in 39 proteins; Polysaccharide Lyases (PL) in 1 proteins; Carbohydrate Esterases (CE) in 5 proteins; Carbohydrate-Binding Modules (CBM) in 10 proteins

GH1 (9): OIX91_08455 (AscB) [WAT52442.1]; OIX91_03880 (BglA) [WAT51599.1]; OIX91_12155 [WAT53093.1]; OIX91_18755 [WAT49429.1]; OIX91_04780 [WAT51764.1]; OIX91_05790 [WAT51957.1]; OIX91_13120 [WAT53267.1]; OIX91_05705 [WAT51940.1]; OIX91_07105 [WAT52192.1]
GH2 (2): OIX91_27345 (LacZ) [WAT53818.1]; OIX91_14240 [WAT48594.1]
GH3 (2): OIX91_17125 (NagZ) [WAT49129.1]; OIX91_08495 (BglX) [WAT52450.1]
GH4 (5): OIX91_16030 [WAT48922.1]; OIX91_13780 [WAT48507.1]; OIX91_00075 [WAT50896.1]; OIX91_24970 [WAT50539.1]; OIX91_00470 [WAT50961.1]
GH5+CBM35 (1): OIX91_05700 [WAT51939.1]
GH8 (2): OIX91_01235 (BcsZ) [WAT51103.1]; OIX91_01195 [WAT51095.1]
GH13 (4): OIX91_00945 [WAT51049.1]; OIX91_09540 (AmyA) [WAT52637.1]; OIX91_24250 (TreC) [WAT50408.1]; OIX91_12800 [WAT53210.1]
GH18 (1): OIX91_16205 [WAT48956.1]
GH19 (1): OIX91_06190 [WAT52026.1]
GH23 (6): OIX91_25270 [WAT50593.1]; OIX91_03620 (MltC) [WAT53370.1]; OIX91_06800 (MltF) [WAT52132.1]; OIX91_18400 [WAT49361.1]; OIX91_23205 (SltY) [WAT50224.1]; OIX91_10175 (EmtA) [WAT52748.1]
GH23+CBM50+CBM50 (1): OIX91_22020 (MltD) [WAT50009.1]
GH24 (3): OIX91_18505 [WAT49382.1]; OIX91_06375 [WAT52060.1]; OIX91_16845 [WAT49075.1]
GH31 (2): OIX91_18730 [WAT49425.1]; OIX91_00460 (YicI) [WAT50959.1]
GH32 (2): OIX91_04720 [WAT53380.1]; OIX91_20485 [WAT49729.1]
GH33 (1): OIX91_14125 [WAT48573.1]
GH36 (1): OIX91_26465 [WAT50799.1]
GH37 (2): OIX91_10195 [WAT52752.1]; OIX91_01295 [WAT51114.1]
GH39 (1): OIX91_08815 [WAT52507.1]
GH42 (2): OIX91_24445 [WAT50446.1]; OIX91_20940 [WAT49812.1]
GH43 (1): OIX91_22600 [WAT50109.1]
GH43+CBM91 (2): OIX91_23950 [WAT50356.1]; OIX91_03070 [WAT51452.1]
GH53 (1): OIX91_20945 [WAT49813.1]
GH77 (1): OIX91_01730 (MalQ) [WAT51197.1]
GH78 (1): OIX91_12545 [WAT53166.1]
GH102 (1): OIX91_05210 (MltA) [WAT51844.1]
GH103 (1): OIX91_05870 (MltB) [WAT51973.1]
GH105 (1): OIX91_09705 [WAT52662.1]
GH186 (2): OIX91_17330 (MdoG) [WAT49166.1]; OIX91_12245 [WAT53110.1]
GHnc (6): OIX91_04160 [WAT51650.1]; OIX91_27985 [WAT53705.1]; OIX91_29115 [WAT53925.1]; OIX91_15700 [WAT48860.1]; OIX91_00950 [WAT51050.1]; OIX91_17170 (YceG) [WAT49137.1]
GT2 (12): OIX91_01420 (ArnC) [WAT51137.1]; OIX91_08795 [WAT52503.1]; OIX91_01175 (BcsA) [WAT51091.1]; OIX91_08920 [WAT52528.1]; OIX91_24920 (PgaC) [WAT50530.1]; OIX91_00710 [WAT51004.1]; OIX91_00700 [WAT51002.1]; OIX91_00775 [WAT51017.1]; OIX91_01225 (BcsA) [WAT51101.1]; OIX91_08810 [WAT52506.1]; OIX91_08910 (fragment) [WAT52526.1]; OIX91_17325 (MdoH) [WAT49165.1]
GT4 (3): OIX91_00720 [WAT51006.1]; OIX91_00715 [WAT51005.1]; OIX91_08800 (fragment) [WAT52504.1]
GT5 (1): OIX91_01675 (GlgA) [WAT51186.1]
GT9 (5): OIX91_00755 (RfaF) [WAT51013.1]; OIX91_16485 [WAT53505.1]; OIX91_00725 (RfaQ) [WAT51007.1]; OIX91_00735 [WAT51009.1]; OIX91_00750 (RfaC) [WAT51012.1]
GT19 (1): OIX91_22175 (LpxB) [WAT50032.1]
GT20 (1): OIX91_09690 (OtsA) [WAT52659.1]
GT26 (1): OIX91_26015 (RffM) [WAT50719.1]
GT28 (1): OIX91_22700 (MurG) [WAT50128.1]
GT30 (1): OIX91_00705 (WaaA) [WAT51003.1]
GT35 (3): OIX91_01680 (GlgP) [WAT51187.1]; OIX91_01725 (MalP) [WAT51196.1]; OIX91_17700 [WAT49228.1]
GT51 (4): OIX91_22330 (MrcB) [WAT50062.1]; OIX91_01825 (MrcA) [WAT51216.1]; OIX91_02605 (MtgA) [WAT51365.1]; OIX91_06950 (PbpC) [WAT52162.1]
GT56 (1): OIX91_26025 [WAT50721.1]
GT73 (1): OIX91_00745 [WAT51011.1]
GT83 (1): OIX91_01435 (ArnT) [WAT51140.1]
GT119 (2): OIX91_19685 (MrdB) [WAT49582.1]; OIX91_22705 (FtsW) [WAT50129.1]
GT120 (1): OIX91_26020 (WzyE) [WAT50720.1]
PL22 (1): OIX91_04690 [WAT51750.1]
CE4 (1): OIX91_13045 (PuuE) [WAT53254.1]
CE4+GH153 (1): OIX91_24915 (PgaB) [WAT50529.1]
CE8 (1): OIX91_19055 [WAT49487.1]
CE9 (1): OIX91_19525 (NagA) [WAT49560.1]
CE11 (1): OIX91_22670 (LpxC) [WAT50122.1]
CBM34+GH13 (1): OIX91_21390 (MalZ) [WAT49899.1]
CBM48+GH13 (2): OIX91_01665 (GlgX) [WAT51184.1]; OIX91_01660 (GlgB) [WAT51183.1]
CBM50 (3): OIX91_05525 (NlpD) [WAT51904.1]; OIX91_09795 (MepM) [WAT52679.1]; OIX91_03955 (ActS) [WAT51613.1]